EMBL GEMs Acetohalobium arabaticum DSM 5501: Lysine biosynthesis
Organism: Acetohalobium arabaticum DSM 5501
3 reactions and 2 genes.
The model file names no subsystems; reactions are grouped by the subsystem or pathway that their identifiers have in BiGG, VMH, KEGG or MetaCyc, so a group may be only a fragment of its pathway.

- Acetyl-CoA + H2O + 2,3,4,5-Tetrahydrodipicolinate -> CoA + N-Acetyl-L-2-amino-6-oxopimelate in the cytosol. L-2,3,4,5-tetrahydrodipicolinate N2-acetyltransferase (EC 2.3.1.89), encoded by WP_013279046.1.
- L-Glutamate + N-Acetyl-L-2-amino-6-oxopimelate <-> 2-Oxoglutarate + N6-Acetyl-LL-2,6-diaminoheptanedioate in the cytosol. E N-acetyl-L,L-diaminopimelate aminotransferase (EC 2.6.1.-), encoded by WP_013278500.1.
- H2O + N6-Acetyl-LL-2,6-diaminoheptanedioate <-> LL-2,6-Diaminoheptanedioate + Acetate in the cytosol. N-acetyl-L,L-diaminopimelate deacetylase (EC 3.5.1.47), no gene assigned.